A KEGG organism pathway
Organism: Candidatus Chlorohelix allophototropha (Prokaryotes > Bacteria > Chloroflexota > Chlorohelix)
The steps and any description are KEGG's general ones. This genome's genes are matched to them by orthology.

[Reaction sequence 1]
1. 5-Phospho-alpha-D-ribose 1-diphosphate + L-Glutamine => 5-Phosphoribosylamine. 5-Phosphoribosylamine + Diphosphate + L-Glutamate <=> L-Glutamine + 5-Phospho-alpha-D-ribose 1-diphosphate + H2O (R01072, EC 2.4.2.14). Catalysed by amidophosphoribosyltransferase: purF (OZ401_001671).
2. 5-Phosphoribosylamine => 5'-Phosphoribosylglycinamide. ATP + 5-Phosphoribosylamine + Glycine <=> ADP + Orthophosphate + 5'-Phosphoribosylglycinamide (R04144, EC 6.3.4.13). Catalysed by phosphoribosylamine---glycine ligase: purD (OZ401_001672).
3. 5'-Phosphoribosylglycinamide => 5'-Phosphoribosyl-N-formylglycinamide. 10-Formyltetrahydrofolate + 5'-Phosphoribosylglycinamide <=> Tetrahydrofolate + 5'-Phosphoribosyl-N-formylglycinamide (R04325, EC 2.1.2.2). Catalysed by phosphoribosylglycinamide formyltransferase 1: OZ401_001475.
4. 5'-Phosphoribosyl-N-formylglycinamide => 2-(Formamido)-N1-(5'-phosphoribosyl)acetamidine. ATP + 5'-Phosphoribosyl-N-formylglycinamide + L-Glutamine + H2O <=> ADP + Orthophosphate + 2-(Formamido)-N1-(5'-phosphoribosyl)acetamidine + L-Glutamate (R04463, EC 6.3.5.3). Catalysed by phosphoribosylformylglycinamidine synthase subunit PurQ / glutaminase: purQ (OZ401_001508); phosphoribosylformylglycinamidine synthase subunit PurSL: purL (OZ401_003995).
5. 2-(Formamido)-N1-(5'-phosphoribosyl)acetamidine => Aminoimidazole ribotide. ATP + 2-(Formamido)-N1-(5'-phosphoribosyl)acetamidine <=> ADP + Orthophosphate + Aminoimidazole ribotide (R04208, EC 6.3.3.1). Catalysed by phosphoribosylformylglycinamidine cyclo-ligase: purM (OZ401_004582).
6. Aminoimidazole ribotide => 5-Carboxyamino-1-(5-phospho-D-ribosyl)imidazole. ATP + Aminoimidazole ribotide + HCO3- <=> ADP + Orthophosphate + 5-Carboxyamino-1-(5-phospho-D-ribosyl)imidazole (R07404, EC 6.3.4.18). Catalysed by 5-(carboxyamino)imidazole ribonucleotide synthase: purK (OZ401_002680).
7. 5-Carboxyamino-1-(5-phospho-D-ribosyl)imidazole <=> 1-(5-Phospho-D-ribosyl)-5-amino-4-imidazolecarboxylate (R07405, EC 5.4.99.18). Catalysed by 5-(carboxyamino)imidazole ribonucleotide mutase: purE (OZ401_000324).
8. 1-(5-Phospho-D-ribosyl)-5-amino-4-imidazolecarboxylate <=> 1-(5'-Phosphoribosyl)-5-amino-4-(N-succinocarboxamide)-imidazole. ATP + 1-(5-Phospho-D-ribosyl)-5-amino-4-imidazolecarboxylate + L-Aspartate <=> ADP + Orthophosphate + 1-(5'-Phosphoribosyl)-5-amino-4-(N-succinocarboxamide)-imidazole (R04591, EC 6.3.2.6). Catalysed by phosphoribosylaminoimidazole-succinocarboxamide synthase: OZ401_001474.
9. 1-(5'-Phosphoribosyl)-5-amino-4-(N-succinocarboxamide)-imidazole <=> 1-(5'-Phosphoribosyl)-5-amino-4-imidazolecarboxamide. 1-(5'-Phosphoribosyl)-5-amino-4-(N-succinocarboxamide)-imidazole <=> Fumarate + 1-(5'-Phosphoribosyl)-5-amino-4-imidazolecarboxamide (R04559, EC 4.3.2.2). Catalysed by adenylosuccinate lyase: purB (OZ401_004698).
10. 1-(5'-Phosphoribosyl)-5-amino-4-imidazolecarboxamide => 1-(5'-Phosphoribosyl)-5-formamido-4-imidazolecarboxamide. 10-Formyltetrahydrofolate + 1-(5'-Phosphoribosyl)-5-amino-4-imidazolecarboxamide <=> Tetrahydrofolate + 1-(5'-Phosphoribosyl)-5-formamido-4-imidazolecarboxamide (R04560, EC 2.1.2.3). Catalysed by phosphoribosylaminoimidazolecarboxamide formyltransferase / IMP cyclohydrolase: purH (OZ401_003846).
11. 1-(5'-Phosphoribosyl)-5-formamido-4-imidazolecarboxamide <=> IMP. IMP + H2O <=> 1-(5'-Phosphoribosyl)-5-formamido-4-imidazolecarboxamide (R01127, EC 3.5.4.10). Catalysed by phosphoribosylaminoimidazolecarboxamide formyltransferase / IMP cyclohydrolase: purH.

[Reaction sequence 2]
1. IMP => Xanthosine 5'-phosphate. IMP + NAD+ + H2O <=> Xanthosine 5'-phosphate + NADH + H+ (R01130, EC 1.1.1.205). Catalysed by IMP dehydrogenase: guaB (OZ401_003991).
2. Xanthosine 5'-phosphate => GMP. ATP + Xanthosine 5'-phosphate + Ammonia <=> AMP + Diphosphate + GMP (R01230, EC 6.3.5.2). Catalysed by GMP synthase (glutamine-hydrolysing): guaA (OZ401_003548). Alternatively: ATP + Xanthosine 5'-phosphate + L-Glutamine + H2O <=> AMP + Diphosphate + GMP + L-Glutamate (R01231, EC 6.3.5.2). Catalysed by GMP synthase (glutamine-hydrolysing): guaA.
3. GMP <=> GDP. ATP + GMP <=> ADP + GDP (R00332, EC 2.7.4.8). Catalysed by guanylate kinase: OZ401_002971.
4. GDP <=> GTP. ATP + GDP <=> ADP + GTP (R00330, EC 2.7.4.6). Catalysed by nucleoside-diphosphate kinase: ndk (OZ401_000088).

[Reaction sequence 3]
1. IMP => N6-(1,2-Dicarboxyethyl)-AMP. GTP + IMP + L-Aspartate <=> GDP + Orthophosphate + N6-(1,2-Dicarboxyethyl)-AMP (R01135, EC 6.3.4.4). Catalysed by adenylosuccinate synthase: OZ401_001467, OZ401_003706.
2. N6-(1,2-Dicarboxyethyl)-AMP => AMP. N6-(1,2-Dicarboxyethyl)-AMP <=> Fumarate + AMP (R01083, EC 4.3.2.2). Catalysed by adenylosuccinate lyase: purB.
3. AMP <=> ADP. ATP + AMP <=> 2 ADP (R00127, EC 2.7.4.3). Catalysed by adenylate kinase: OZ401_001422.
4. ADP <=> ATP. ATP + NDP <=> ADP + Nucleoside triphosphate (R00331, EC 2.7.4.6). Catalysed by nucleoside-diphosphate kinase: ndk.

[Reaction sequence 4 (genes listed for only part of it)]
1. AMP => IMP. Reaction R00181. No gene is listed for this step.
2. IMP => Inosine. IMP + H2O <=> Inosine + Orthophosphate (R01126, EC 3.1.3.5). Catalysed by 5'/3'-nucleotidase: surE (OZ401_001329).
3. From the substrate of step 1: AMP => Adenosine. AMP + H2O <=> Adenosine + Orthophosphate (R00183, EC 3.1.3.5). Catalysed by 5'/3'-nucleotidase: surE.
4. Adenosine => Inosine. Adenosine + H2O <=> Inosine + Ammonia (R01560, EC 3.5.4.4). Catalysed by purine-nucleoside/S-methyl-5'-thioadenosine phosphorylase / adenosine deaminase: pgeF (OZ401_001189).
5. Inosine <=> Hypoxanthine. Inosine + Orthophosphate <=> Hypoxanthine + alpha-D-Ribose 1-phosphate (R01863, EC 2.4.2.1). Catalysed by purine-nucleoside phosphorylase: OZ401_001742; purine-nucleoside/S-methyl-5'-thioadenosine phosphorylase / adenosine deaminase: pgeF.
6. Hypoxanthine => Xanthine. Reaction R01768 or R01769. No gene is listed for this step.
7. Xanthine => Urate. Reaction R02103 or R02107. No gene is listed for this step.

[Reaction sequence 5 (genes listed for only part of it)]
1. GMP => Guanosine. GMP + H2O <=> Guanosine + Orthophosphate (R01227, EC 3.1.3.5). Catalysed by 5'/3'-nucleotidase: surE.
2. Guanosine <=> Guanine. Guanosine + Orthophosphate <=> Guanine + alpha-D-Ribose 1-phosphate (R02147, EC 2.4.2.1). Catalysed by purine-nucleoside phosphorylase: OZ401_001742; purine-nucleoside/S-methyl-5'-thioadenosine phosphorylase / adenosine deaminase: pgeF.
3. Guanine => Xanthine. Reaction R01676. No gene is listed for this step.
4. Xanthine => Urate. Reaction R02103 or R02107. No gene is listed for this step.

[Further reactions]
* D-Ribose 5-phosphate => 5-Phospho-alpha-D-ribose 1-diphosphate. ATP + D-Ribose 5-phosphate <=> AMP + 5-Phospho-alpha-D-ribose 1-diphosphate (R01049, EC 2.7.6.1). Catalysed by ribose-phosphate pyrophosphokinase: OZ401_002237, OZ401_003267.
* 1-(5'-Phosphoribosyl)-5-amino-4-imidazolecarboxamide <=> 5-Amino-4-imidazolecarboxyamide. 1-(5'-Phosphoribosyl)-5-amino-4-imidazolecarboxamide + Diphosphate <=> 5-Amino-4-imidazolecarboxyamide + 5-Phospho-alpha-D-ribose 1-diphosphate (R04378, EC 2.4.2.7). Catalysed by adenine phosphoribosyltransferase: OZ401_001879.
* Hypoxanthine => IMP. IMP + Diphosphate <=> Hypoxanthine + 5-Phospho-alpha-D-ribose 1-diphosphate (R01132, EC 2.4.2.8). Catalysed by hypoxanthine phosphoribosyltransferase: hpt (OZ401_002851).
* Adenine <=> Deoxyadenosine. Deoxyadenosine + Orthophosphate <=> Adenine + 2-Deoxy-D-ribose 1-phosphate (R02557, EC 2.4.2.1). Catalysed by purine-nucleoside phosphorylase: OZ401_001742.
* Deoxyadenosine => dAMP. ATP + Deoxyadenosine <=> ADP + dAMP (R02089, EC 2.7.1.76). Catalysed by deoxyadenosine/deoxycytidine kinase: OZ401_001514.
* dAMP <=> dADP. ATP + dAMP <=> ADP + dADP (R01547, EC 2.7.4.3). Catalysed by adenylate kinase: OZ401_001422.
* dADP <=> dATP. ATP + dADP <=> ADP + dATP (R01137, EC 2.7.4.6). Catalysed by nucleoside-diphosphate kinase: ndk.
* dAMP <=> Deoxyadenosine. dAMP + H2O <=> Deoxyadenosine + Orthophosphate (R02088, EC 3.1.3.5). Catalysed by 5'/3'-nucleotidase: surE.
* Deoxyinosine <=> Hypoxanthine. Deoxyinosine + Orthophosphate <=> Hypoxanthine + 2-Deoxy-D-ribose 1-phosphate (R02748, EC 2.4.2.1). Catalysed by purine-nucleoside phosphorylase: OZ401_001742.
* AMP <=> Adenine. AMP + Diphosphate <=> Adenine + 5-Phospho-alpha-D-ribose 1-diphosphate (R00190, EC 2.4.2.7). Catalysed by adenine phosphoribosyltransferase: OZ401_001879.
* Adenosine <=> AMP. ATP + Adenosine <=> ADP + AMP (R00185, EC 2.7.1.20). Catalysed by adenosine kinase: OZ401_001493.
* Adenosine <=> Adenine. Adenosine + Orthophosphate <=> Adenine + alpha-D-Ribose 1-phosphate (R01561, EC 2.4.2.1). Catalysed by purine-nucleoside phosphorylase: OZ401_001742; purine-nucleoside/S-methyl-5'-thioadenosine phosphorylase / adenosine deaminase: pgeF.
* Xanthine => Xanthosine 5'-phosphate. Xanthosine 5'-phosphate + Diphosphate <=> Xanthine + 5-Phospho-alpha-D-ribose 1-diphosphate (R02142, EC 2.4.2.8). Catalysed by hypoxanthine phosphoribosyltransferase: hpt.
* Xanthosine 5'-phosphate => Xanthosine. Xanthosine 5'-phosphate + H2O <=> Xanthosine + Orthophosphate (R02719, EC 3.1.3.5). Catalysed by 5'/3'-nucleotidase: surE.
* Xanthosine <=> Xanthine. Xanthosine + Orthophosphate <=> Xanthine + alpha-D-Ribose 1-phosphate (R02297, EC 2.4.2.1). Catalysed by purine-nucleoside phosphorylase: OZ401_001742.
* ADP => P1,P4-Bis(5'-adenosyl)tetraphosphate. ADP + ATP <=> Orthophosphate + P1,P4-Bis(5'-adenosyl)tetraphosphate (R00126, EC 2.7.7.53). Catalysed by ATP adenylyltransferase: OZ401_002037.
* ATP => 3',5'-Cyclic AMP. ATP <=> 3',5'-Cyclic AMP + Diphosphate (R00089, EC 4.6.1.1). Catalysed by adenylate cyclase: OZ401_003291.
* 3',5'-Cyclic AMP => AMP. 3',5'-Cyclic AMP + H2O <=> AMP (R00191, EC 3.1.4.53). Catalysed by 3',5'-cyclic-AMP phosphodiesterase: OZ401_002064, OZ401_002735.
* ATP => dATP. dATP + Thioredoxin disulfide + H2O <=> ATP + Thioredoxin (R02014, EC 1.17.4.2). Catalysed by ribonucleoside-triphosphate reductase (thioredoxin): OZ401_003874.
* Guanine => GMP. GMP + Diphosphate <=> Guanine + 5-Phospho-alpha-D-ribose 1-diphosphate (R01229, EC 2.4.2.8). Catalysed by hypoxanthine phosphoribosyltransferase: hpt.
* dGDP <=> dGTP. ATP + dGDP <=> ADP + dGTP (R01857, EC 2.7.4.6). Catalysed by nucleoside-diphosphate kinase: ndk.
* dGTP => dGMP. dGTP + H2O <=> dGMP + Diphosphate (R01855, EC 3.6.1.-). Catalysed by XTP/dITP diphosphohydrolase: rdgB (OZ401_002502), OZ401_003497.
* dGMP <=> Deoxyguanosine. dGMP + H2O <=> Deoxyguanosine + Orthophosphate (R01968, EC 3.1.3.5). Catalysed by 5'/3'-nucleotidase: surE.
* dGMP <=> dGDP. ATP + dGMP <=> ADP + dGDP (R02090, EC 2.7.4.8). Catalysed by guanylate kinase: OZ401_002971.
* N6-Succino-2-amino-2'-deoxyadenylate => dZMP. N6-Succino-2-amino-2'-deoxyadenylate <=> dZMP + Fumarate (R12851, EC 4.3.2.2). Catalysed by adenylosuccinate lyase: purB.
* dZMP => dZDP. dZMP + ATP <=> dZDP + ADP (R12852, EC 2.7.4.8). Catalysed by guanylate kinase: OZ401_002971.
* dZDP => dZTP. dZDP + ATP <=> dZTP + ADP (R12853, EC 2.7.4.6). Catalysed by nucleoside-diphosphate kinase: ndk.
* Deoxyguanosine <=> Guanine. Deoxyguanosine + Orthophosphate <=> Guanine + 2-Deoxy-D-ribose 1-phosphate (R01969, EC 2.4.2.1). Catalysed by purine-nucleoside phosphorylase: OZ401_001742.
* dGTP => Deoxyguanosine. dGTP + H2O <=> Deoxyguanosine + Triphosphate (R01856, EC 3.1.5.1). Catalysed by dGTPase: dgt (OZ401_004575).
* GTP => Guanosine 3'-diphosphate 5'-triphosphate. ATP + GTP <=> AMP + Guanosine 3'-diphosphate 5'-triphosphate (R00429, EC 2.7.6.5). Catalysed by GTP diphosphokinase / guanosine-3',5'-bis(diphosphate) 3'-diphosphatase: OZ401_001875.
* Guanosine 3'-diphosphate 5'-triphosphate <=> Guanosine 3',5'-bis(diphosphate). Guanosine 3'-diphosphate 5'-triphosphate + H2O <=> Guanosine 3',5'-bis(diphosphate) + Orthophosphate (R03409, EC 3.6.1.11, 3.6.1.40). Catalysed by exopolyphosphatase / guanosine-5'-triphosphate,3'-diphosphate pyrophosphatase: OZ401_001115.
* Guanosine 3',5'-bis(diphosphate) <=> GDP. Guanosine 3',5'-bis(diphosphate) + H2O <=> GDP + Diphosphate (R00336, EC 3.1.7.2). Catalysed by GTP diphosphokinase / guanosine-3',5'-bis(diphosphate) 3'-diphosphatase: OZ401_001875.
* GTP => 3',5'-Cyclic GMP. GTP <=> 3',5'-Cyclic GMP + Diphosphate (R00434, EC 4.6.1.1). Catalysed by adenylate cyclase: OZ401_003291.
* GTP => dGTP. dGTP + Thioredoxin disulfide + H2O <=> GTP + Thioredoxin (R02020, EC 1.17.4.2). Catalysed by ribonucleoside-triphosphate reductase (thioredoxin): OZ401_003874.
* ITP => IDP. ITP + H2O <=> IDP + Orthophosphate (R00719, EC 3.6.1.73). Catalysed by inosine/xanthosine triphosphatase: OZ401_004128.
* IDP <=> ITP. ATP + IDP <=> ADP + ITP (R00722, EC 2.7.4.6). Catalysed by nucleoside-diphosphate kinase: ndk.
* ITP => IMP. ITP + H2O <=> IMP + Diphosphate (R00720, EC 3.6.1.66). Catalysed by XTP/dITP diphosphohydrolase: rdgB, OZ401_003497.
* ADP-ribose => D-Ribose 5-phosphate. ADP-ribose + H2O <=> AMP + D-Ribose 5-phosphate (R01054, EC 3.6.1.13, 3.6.1.-). Catalysed by ADP-ribose diphosphatase: OZ401_000483.
* alpha-D-Ribose 1-phosphate <=> D-Ribose 5-phosphate (R01057, EC 5.4.2.2). Catalysed by phosphoglucomutase: pgm (OZ401_002577).
* XTP => Xanthosine 5'-phosphate. XTP + H2O <=> Xanthosine 5'-phosphate + Diphosphate (R02720, EC 3.6.1.66). Catalysed by XTP/dITP diphosphohydrolase: rdgB, OZ401_003497.
* dIDP <=> dITP. ATP + dIDP <=> ADP + dITP (R03530, EC 2.7.4.6). Catalysed by nucleoside-diphosphate kinase: ndk.
* dITP => 2'-Deoxyinosine 5'-phosphate. dITP + H2O <=> 2'-Deoxyinosine 5'-phosphate + Diphosphate (R03531, EC 3.6.1.66). Catalysed by XTP/dITP diphosphohydrolase: rdgB, OZ401_003497.
* 3'-AMP => Adenosine. 3'-AMP + H2O <=> Adenosine + Orthophosphate (R01562, EC 3.1.3.6). Catalysed by 5'/3'-nucleotidase: surE.
* Guanosine 3'-phosphate => Guanosine. Guanosine 3'-phosphate + H2O <=> Guanosine + Orthophosphate (R02148, EC 3.1.3.6). Catalysed by 5'/3'-nucleotidase: surE.
* Adenylyl sulfate => P1,P4-Bis(5'-adenosyl)tetraphosphate. Adenylyl sulfate + ATP <=> Sulfate + P1,P4-Bis(5'-adenosyl)tetraphosphate (R01618, EC 2.7.7.53). Catalysed by ATP adenylyltransferase: OZ401_002037.

Name of this pathway: Purine metabolism - Candidatus Chlorohelix allophototropha
KEGG pathway call00230
Class: Metabolism > Nucleotide metabolism

[Modules complete in this genome]
* De novo purine biosynthesis, PRPP + glutamine => IMP (M00048)
* Adenine ribonucleotide biosynthesis, IMP => ADP,ATP (M00049)
* Guanine ribonucleotide biosynthesis, IMP => GDP,GTP (M00050)
* PRPP biosynthesis, ribose-5P => PRPP (M00005)
